AMPK regulation of mammary milk protein synthesis
Mus musculus pathway, WikiPathways WP5492
This pathway was inferred from Homo sapiens pathway WP5492.gpml (WP5492_r140849) with a 90.0% conversion rate.
Classified as: adenosine monophosphate-activated protein kinase (AMPK) signaling pathway; mammary gland epithelial cell

"AMPK regulates mammary milk protein synthesis: mTORC1 is the master regulator that controls milk protein synthesis in the mammary gland through 4EBP1 and S6K1. AMPK directly inhibits mTORC1 through the phosphorylation of raptor at Ser 792. AMPK also decreases mTOR activity through the phosphorylation of TSC2 (a negative mTORC1 regulator) at Ser1345. The genes encoding as1-casein (CSN1S1), β-casein (CSN2) and κ-casein (CSN3) are also decreased with the activation of AMPK."

Derived from Figure 4 in https://pmc.ncbi.nlm.nih.gov/articles/PMC7332552.

Interactions:
- Alpha; Beta; Gamma (Prkaa1:Prkaa2:Prkab1:Prkab2:Prkag1:Prkag2:Prkag3 complex) leads to Tsc2
- Alpha; Beta; Gamma (Prkaa1:Prkaa2:Prkab1:Prkab2:Prkag1:Prkag2:Prkag3 complex) inhibits Rptor:Mtor:Mlst8 complex
- Alpha; Beta; Gamma (Prkaa1:Prkaa2:Prkab1:Prkab2:Prkag1:Prkag2:Prkag3 complex) leads to Eef2k
- Alpha; Beta; Gamma (Prkaa1:Prkaa2:Prkab1:Prkab2:Prkag1:Prkag2:Prkag3 complex) inhibits (Csn1s1, Csn2, Csn3)
- Tsc2 inhibits RHEB
- RHEB leads to Rptor:Mtor:Mlst8 complex
- Rptor:Mtor:Mlst8 complex inhibits Mtor
- Rptor:Mtor:Mlst8 complex leads to Rps6kb1
- Mtor inhibits Eif4e:Eif4g1:EIF4A2 complex
- Eif4e:Eif4g1:EIF4A2 complex leads to (Csn1s1, Csn2, Csn3)
- Rps6kb1 inhibits Eef2k
- Eef2k inhibits Eef2
- Eef2 leads to (Csn1s1, Csn2, Csn3)

Genes and proteins (21): Prkaa1, Prkaa2, Prkab1, Prkab2, Prkag1, Prkag2, Prkag3, Rptor, Mtor, Mlst8, Eif4e, Eif4g1, Eif4a2, Tsc2, Rheb, Rps6kb1, Eef2k, Eef2, Csn1s1, Csn2, Csn3

Diagram labels: Activated AMPK; mTORC1; Lysosome; Milk proteins
Notes on components:
- Mtor: "4EBP1" in source
- EIF4A2: "EIF4A" in source
References:
- Wu Z et al. (2020) Current Evidences and Future Perspectives for AMPK in the Regulation of Milk Production and Mammary Gland Biology. Front Cell Dev Biol. PMID 32671074